# Endocrine resistance - Peromyscus leucopus (white-footed mouse)
KEGG pathway pleu01522
Organism: Peromyscus leucopus (white-footed mouse) (Eukaryotes > Animals > Mammals > Rodents)
The steps and any description are KEGG's general ones. This genome's genes are matched to them by orthology.
Class: Human Diseases > Drug resistance: antineoplastic

Interactions and regulation (reference wiring, genes placed by orthology)
Key: -> activation, -| inhibition, => induced expression, =| repressed expression, --- binding, -+- dissociation, ..> indirect effect, -/- lost interaction, ... state change.
Endoxifen -| Esr1/Esr2
Fulvestrant (JAN/USP/INN) -| Esr1/Esr2
Estradiol-17beta -/- Esr1/Esr2
Esr1/Esr2 --- Ncoa3/Med1/Carm1
Estradiol-17beta -> Gper1
Gper1 -> 114682025 [GNAS]/114682029 [GNAS]
114682025 [GNAS]/114682029 [GNAS] -> Src; Adcy1 group (Adcy1, Adcy2, Adcy3, Adcy4, Adcy5, Adcy6, Adcy7, Adcy8, Adcy9)
Src -> Mmp2/Mmp9
Mmp2/Mmp9 -> Hbegf
Hbegf -> Hbegf
Hbegf -> Egfr
Egfr -> Shc1 group (Shc1, Shc2, Shc3, Shc4); Pik3cd group (Pik3cd, Pik3cb, Pik3ca, Pik3r2, Pik3r1, Pik3r3)
Shc1 group -> Grb2
Grb2 -> Sos1/Sos2
Sos1/Sos2 -> Hras group (Hras, Kras, Nras, 114685127 [HRAS], 114688488 [HRAS], 114693493 [HRAS], 114696553 [HRAS])
Hras group -> Araf/Braf/Raf1
Araf/Braf/Raf1 -> Map2k1/Map2k2 (phosphorylation)
Map2k1/Map2k2 -> Mapk1/Mapk3/114710523 [ERK] (phosphorylation)
Mapk1/Mapk3/114710523 [ERK] -> Jun; Fos (phosphorylation)
Pik3cd group -> Akt2/Akt3/Akt1 (indirect effect)
Akt2/Akt3/Akt1 -> Mtor (indirect effect)
Mtor -> Rps6kb2/Rps6kb1
Rps6kb2/Rps6kb1 -> Ncoa3/Med1/Carm1; Esr1/Esr2; Fos/Jun/Sp1 (phosphorylation)
Ncoa3/Med1/Carm1 --- Fos/Jun/Sp1
Adcy1 group -> 3',5'-Cyclic AMP
3',5'-Cyclic AMP -> Prkaca/Prkacb
Prkaca/Prkacb -| Araf/Braf/Raf1 (phosphorylation)
Prkaca/Prkacb -> Esr1/Esr2; Ncoa3/Med1/Carm1; Fos/Jun/Sp1; Rps6kb2/Rps6kb1 (phosphorylation)
Esr1/Esr2 --- Ncor1
Igf1 -> Igf1r
Igf1r -> Shc1 group; Pik3cd group
Gper1 --- Ptk2; Src
Ptk2 --- Src
Ptk2 -> Pik3cd group
Tamoxifen (INN) -> Gper1
Erbb2 -> Shc1 group; Pik3cd group
Ncoa3/Med1/Carm1 --- Src
Src -> Esr1/Esr2; Ncoa3/Med1/Carm1; Fos/Jun/Sp1 (phosphorylation)
Mapk12 group (Mapk12, Mapk11, Mapk13, Mapk14) -> Esr1/Esr2; Ncoa3/Med1/Carm1; Fos/Jun/Sp1 (phosphorylation)
Jag1/Jag2 -> Notch1 group (Notch1, Notch2, Notch3, Notch4)
Bcl2 -| Bax; Bad; Bik
Mapk9/Mapk10/Mapk8 -> Esr1/Esr2; Ncoa3/Med1/Carm1; Fos/Jun/Sp1 (phosphorylation)
Mdm2 -| Tp53
Tp53 -> 114698355 [CDKN2A]; Cdkn2c; Cdkn1a; Cdkn1b
Cdkn1a -| Cdk4
Cdk4 -| Rb1
Rb1 -| E2f1/E2f2/E2f3
114698355 [CDKN2A] -| Cdk4
Cdkn1b -| Cdk4
Cdkn2c -| Cdk4
Ccnd1 -> Cdk4
Dll3/Dll1/Dll4 -> Notch1 group

Genes
Pik3cd (114684032): LOW QUALITY PROTEIN: phosphatidylinositol 4,5-bisphosphate 3-kinase catalytic subunit delta isoform [K00922; EC 2.7.1.153]
Pik3cb (114693559): phosphatidylinositol 4,5-bisphosphate 3-kinase catalytic subunit beta isoform [K00922; EC 2.7.1.153]
Pik3ca (114695335): phosphatidylinositol 4,5-bisphosphate 3-kinase catalytic subunit alpha isoform [K00922; EC 2.7.1.153]
Mmp2 (114694533): LOW QUALITY PROTEIN: 72 kDa type IV collagenase [K01398; EC 3.4.24.24]
Mmp9 (114692635): matrix metalloproteinase-9 [K01403; EC 3.4.24.35]
Cdk4 (114704814): cyclin-dependent kinase 4 [K02089; EC 2.7.11.22]
Bad (114680676): bcl2-associated agonist of cell death isoform X1 [K02158]
Bax (114684640): apoptosis regulator BAX isoform X1 [K02159]
Bcl2 (114702810): apoptosis regulator Bcl-2 [K02161]
Notch1 (114692821): LOW QUALITY PROTEIN: neurogenic locus notch homolog protein 1 [K02599]
Pik3r2 (114688966): phosphatidylinositol 3-kinase regulatory subunit beta isoform X1 [K02649]
Pik3r1 (114703850): phosphatidylinositol 3-kinase regulatory subunit alpha isoform X1 [K02649]
Pik3r3 (114706924): phosphatidylinositol 3-kinase regulatory subunit gamma isoform X1 [K02649]
114685127: GTPase HRas-like [K02833]
114688488: GTPase HRas-like [K02833]
114693493: GTPase HRas-like [K02833]
Hras (114693595): GTPase HRas isoform X1 [K02833]
114696553: GTPase HRas-like [K02833]
Sos1 (114681621): son of sevenless homolog 1 [K03099]
Sos2 (114684224): son of sevenless homolog 2 isoform X1 [K03099]
Gper1 (114682203): G-protein coupled estrogen receptor 1 [K04246]
Prkaca (114684152): cAMP-dependent protein kinase catalytic subunit alpha isoform X1 [K04345; EC 2.7.11.11]
Prkacb (114698264): cAMP-dependent protein kinase catalytic subunit beta isoform X1 [K04345; EC 2.7.11.11]
Egfr (114705532): epidermal growth factor receptor isoform X1 [K04361; EC 2.7.10.1]
Grb2 (114707024): growth factor receptor-bound protein 2 [K04364]
Braf (114706830): LOW QUALITY PROTEIN: serine/threonine-protein kinase B-raf [K04365; EC 2.7.11.1]
Raf1 (114689636): RAF proto-oncogene serine/threonine-protein kinase isoform X1 [K04366; EC 2.7.11.1]
Map2k1 (114691497): dual specificity mitogen-activated protein kinase kinase 1 isoform X2 [K04368; EC 2.7.12.2]
Map2k2 (114688121): dual specificity mitogen-activated protein kinase kinase 2 [K04369; EC 2.7.12.2]
Mapk1 (114682732): mitogen-activated protein kinase 1 [K04371; EC 2.7.11.24]
Mapk3 (114704332): mitogen-activated protein kinase 3 [K04371; EC 2.7.11.24]
114710523: mitogen-activated protein kinase 1-like [K04371; EC 2.7.11.24]
Fos (114698038): proto-oncogene c-Fos [K04379]
Mapk9 (114681520): mitogen-activated protein kinase 9 isoform X1 [K04440; EC 2.7.11.24]
Mapk10 (114691777): mitogen-activated protein kinase 10 isoform X1 [K04440; EC 2.7.11.24]
Mapk8 (114699348): mitogen-activated protein kinase 8 isoform X1 [K04440; EC 2.7.11.24]
Mapk12 (114693019): mitogen-activated protein kinase 12 [K04441; EC 2.7.11.24]
Mapk11 (114693020): mitogen-activated protein kinase 11 isoform X5 [K04441; EC 2.7.11.24]
Mapk13 (114706162): mitogen-activated protein kinase 13 [K04441; EC 2.7.11.24]
Mapk14 (114706165): mitogen-activated protein kinase 14 isoform X1 [K04441; EC 2.7.11.24]
Jun (114693768): transcription factor AP-1 [K04448]
Tp53 (114693171): cellular tumor antigen p53 [K04451]
Akt2 (114681524): RAC-beta serine/threonine-protein kinase isoform X1 [K04456; EC 2.7.11.1]
Akt3 (114690660): RAC-gamma serine/threonine-protein kinase isoform X1 [K04456; EC 2.7.11.1]
Akt1 (114703046): RAC-alpha serine/threonine-protein kinase [K04456; EC 2.7.11.1]
Ccnd1 (114694498): G1/S-specific cyclin-D1 isoform X2 [K04503]
114682025: neuroendocrine secretory protein 55-like [K04632]
114682029: guanine nucleotide-binding protein G(s) subunit alpha isoform X1 [K04632]
Ncor1 (114682964): nuclear receptor corepressor 1 isoform X1 [K04650]
Sp1 (114696625): transcription factor Sp1 isoform X1 [K04684]
Rps6kb2 (114685999): ribosomal protein S6 kinase beta-2 isoform X1 [K04688; EC 2.7.11.1]
Rps6kb1 (114699281): ribosomal protein S6 kinase beta-1 isoform X1 [K04688; EC 2.7.11.1]
Erbb2 (114706940): receptor tyrosine-protein kinase erbB-2 [K05083; EC 2.7.10.1]
Igf1r (114695462): insulin-like growth factor 1 receptor [K05087; EC 2.7.10.1]
Igf1 (114700619): insulin-like growth factor I isoform X2 [K05459]
Abcb11 (114701810): bile salt export pump [K05664]
Src (114681835): proto-oncogene tyrosine-protein kinase Src isoform X1 [K05704; EC 2.7.10.2]
Ptk2 (114704659): focal adhesion kinase 1 isoform X1 [K05725; EC 2.7.10.2]
Carm1 (114695232): type I protein arginine methyltransferase [K05931; EC 2.1.1.319]
Dll3 (114684632): LOW QUALITY PROTEIN: delta-like protein 3 [K06051]
Dll1 (114691330): delta-like protein 1 [K06051]
Dll4 (114704625): delta-like protein 4 [K06051]
Jag1 (114702976): protein jagged-1 [K06052]
Shc1 (114707889): SHC-transforming protein 1 isoform X1 [K06279]
Rb1 (114698792): retinoblastoma-associated protein isoform X1 [K06618]
E2f3 (114701050): transcription factor E2F3 isoform X1 [K06620]
114698355: cyclin-dependent kinase inhibitor 2A [K06621]
Cdkn2c (114706541): cyclin-dependent kinase 4 inhibitor C [K06622]
Cdkn1b (114710338): cyclin-dependent kinase inhibitor 1B [K06624]
Cdkn1a (114706157): cyclin-dependent kinase inhibitor 1 [K06625]
Mdm2 (114693314): E3 ubiquitin-protein ligase Mdm2 isoform X1 [K06643; EC 2.3.2.27]
Mtor (114709670): LOW QUALITY PROTEIN: serine/threonine-protein kinase mTOR [K07203; EC 2.7.11.1]
Kras (114708477): GTPase KRas isoform X2 [K07827]
Nras (114698582): GTPase NRas [K07828]
Adcy1 (114693962): adenylate cyclase type 1 [K08041; EC 4.6.1.1]
Adcy2 (114696121): adenylate cyclase type 2 isoform X1 [K08042; EC 4.6.1.1]
Adcy3 (114697107): adenylate cyclase type 3 isoform X1 [K08043; EC 4.6.1.1]
Adcy4 (114708701): adenylate cyclase type 4 [K08044; EC 4.6.1.1]
Adcy5 (114704841): LOW QUALITY PROTEIN: adenylate cyclase type 5 [K08045; EC 4.6.1.1]
Adcy6 (114708522): adenylate cyclase type 6 isoform X1 [K08046; EC 4.6.1.1]
Adcy7 (114708501): LOW QUALITY PROTEIN: adenylate cyclase type 7 [K08047; EC 4.6.1.1]
Adcy8 (114697724): adenylate cyclase type 8 isoform X1 [K08048; EC 4.6.1.1]
Adcy9 (114710615): adenylate cyclase type 9 isoform X1 [K08049; EC 4.6.1.1]
Hbegf (114705134): proheparin-binding EGF-like growth factor [K08523]
Esr1 (114707480): estrogen receptor [K08550]
Esr2 (114697733): estrogen receptor beta [K08551]
Araf (114703900): serine/threonine-protein kinase A-Raf isoform X2 [K08845; EC 2.7.11.1]
E2f2 (114697224): transcription factor E2F2 isoform X1 [K09389]
Ncoa3 (114692649): nuclear receptor coactivator 3 isoform X1 [K11256; EC 2.3.1.48]
Med1 (114706946): mediator of RNA polymerase II transcription subunit 1 isoform X1 [K15144]
Shc2 (114684102): SHC-transforming protein 2 [K17447]
Shc3 (114689488): SHC-transforming protein 3 [K17448]
Shc4 (114683897): LOW QUALITY PROTEIN: SHC-transforming protein 4 [K17449]
E2f1 (114706553): LOW QUALITY PROTEIN: transcription factor E2F1 [K17454]
Bik (114682763): Bcl-2-interacting killer [K18452]
Notch2 (114686260): LOW QUALITY PROTEIN: neurogenic locus notch homolog protein 2 [K20994]
Notch3 (114686138): LOW QUALITY PROTEIN: neurogenic locus notch homolog protein 3 [K20995]
Notch4 (114705807): neurogenic locus notch homolog protein 4 [K20996]
Jag2 (114703037): protein jagged-2 isoform X1 [K21635]
